Sulfate activation for sulfonation

Organism: Ananas comosus
Source: Plant Reactome R-ACO-1119529; GO: 3'-phosphoadenosine 5'-phosphosulfate biosynthetic process (GO:0050428)

Inferred computationally, by protein orthology, from the curated rice pathway; names of forms and residue numbers follow that pathway's proteins.

Parent pathway: Inorganic nutrients metabolism

Steps:

Reaction 1: sulfate+ATP->diphosphate+adenosine 5'-phosphosulfate
ATP + SO4(2-) -> APS + diphosphate
Location: plastid stroma
Catalyst: sulfate adenylyltransferase, sulfate adenylyltransferase (ATP) activity (EC 2.7.7.4)
Where:
  SO4(2-) = sulfate
  APS = 5'-adenylyl sulfate(2-)
  sulfate adenylyltransferase = any of Aco004235.1.path1, LOC109707094

Members (2): Aco004235.1.path1, LOC109707094